MapMan bin: Photosynthesis > photophosphorylation > cytochrome b6/f complex
Species: Eucalyptus grandis
Database: MapMan bin assignment (PLAZA 5.0)
Identifier: 1.1.2
Parent bin: Photosynthesis > photophosphorylation
Child terms with annotated genes: Photosynthesis > photophosphorylation > cytochrome b6/f complex > apocytochrome f component PetA (3); Photosynthesis > photophosphorylation > cytochrome b6/f complex > Rieske iron-sulfur component PetC (2); Photosynthesis > photophosphorylation > cytochrome b6/f complex > component PetM/VII (2); Photosynthesis > photophosphorylation > cytochrome b6/f complex > assembly (12)

Photosynthesis > photophosphorylation > cytochrome b6/f complex > apocytochrome f component PetA (3):
- Eucgr.E02606
- Eucgr.I02540
- Eucgr.E01113

Photosynthesis > photophosphorylation > cytochrome b6/f complex > Rieske iron-sulfur component PetC (2):
- LOC104440214 (cytochrome b6-f complex iron-sulfur subunit, chloroplastic)
- LOC104448387 (cytochrome b6-f complex iron-sulfur subunit, chloroplastic)

Photosynthesis > photophosphorylation > cytochrome b6/f complex > component PetM/VII (2):
- LOC104418790 (uncharacterized LOC104418790)
- LOC104453242 (uncharacterized LOC104453242)

Photosynthesis > photophosphorylation > cytochrome b6/f complex > assembly (12):
Eucgr.C03526, Eucgr.J01554, Eucgr.K01772, LOC104419096, LOC104424393, LOC104425841, LOC104436432, LOC104450161, LOC104452655, LOC104452932, LOC104454568, LOC104457231
